A KEGG organism pathway
Organism: Thermobacillus composti (Prokaryotes > Bacteria > Bacilli > Thermobacillus)
Projected from a reference pathway through KEGG orthologs, so not all of it need apply to this organism.

Reaction sequence 1
1. Acetyl-CoA <=> Acetyl phosphate. Acetyl-CoA + Orthophosphate <=> CoA + Acetyl phosphate (R00230, EC 2.3.1.8). Catalysed by putative phosphotransacetylase: Theco_2018.
2. Acetyl phosphate <=> Acetate. ATP + Acetate <=> ADP + Acetyl phosphate (R00315, EC 2.7.2.1). Catalysed by acetate kinase: Theco_1806.

Further reactions
L-Alanine <=> Pyruvate. L-Alanine + NAD+ + H2O <=> Pyruvate + Ammonia + NADH + H+ (R00396, EC 1.4.1.1). Catalysed by alanine dehydrogenase: Theco_3325.

Name of this pathway: Taurine and hypotaurine metabolism - Thermobacillus composti
KEGG pathway tco00430
Class: Metabolism > Metabolism of other amino acids

Modules complete in this genome
Phosphate acetyltransferase-acetate kinase pathway, acetyl-CoA => acetate (M00579)
